Glycine biosynthesis in Thermus parvatiensis

Class: Amino-acid biosynthesis. Proteins placed by automatic annotation (unreviewed entries).

Sub-pathway: glycine from L-serine
Step 1 of 1: glycine hydroxymethyltransferase (EC 2.1.2.1). Genes: glyA (RLTM_08549, H7GHG6)
  (6R)-5,10-methylene-5,6,7,8-tetrahydrofolate + glycine + H2O = (6S)-5,6,7,8-tetrahydrofolate + L-serine [RHEA:15481]
